Organism: Staphylococcus pseudintermedius. Proteins placed by automatic annotation (unreviewed entries).

Member: phosphatidylglycerol--prolipoprotein diacylglyceryl transferase (EC 2.5.1.145). Genes: lgt (EGV54_06350, A0A166NX68)
  L-cysteinyl-[prolipoprotein] + a 1,2-diacyl-sn-glycero-3-phospho-(1'-sn-glycerol) = an S-1,2-diacyl-sn-glyceryl-L-cysteinyl-[prolipoprotein] + sn-glycerol 1-phosphate + H(+) [RHEA:56712]

Pathway: lipoprotein biosynthesis (diacylglyceryl transfer) (protein modification) in Staphylococcus pseudintermedius.
